Organism: Capsicum annuum
Source: MapMan bin assignment (PLAZA 5.0)

Genes assigned to this bin (3):
- CAN.G1241.10
- CAN.G1298.29
- CAN.G1862.2

MapMan bin: Protein biosynthesis > ribosome biogenesis > large ribosomal subunit (LSU) > LSU proteome > component RPL31
Identifier: 17.1.2.1.32
Parent bin: Protein biosynthesis > ribosome biogenesis > large ribosomal subunit (LSU) > LSU proteome
